eciYali (ecModels, model): Fatty acid biosynthesis
Organism: Yarrowia lipolytica CLIB122
69 reactions and 12 genes.

- acetyl-CoA [mitochondrion] + ATP [mitochondrion] + bicarbonate [mitochondrion] + 2.354e-05 prot_Q6CC91 [cytoplasm] → ADP [mitochondrion] + H+ [mitochondrion] + phosphate [mitochondrion] + malonyl-CoA [mitochondrion]. acetyl-Coa carboxylase (No1), encoded by YALI0C11407g.
- ACP1 [mitochondrion] + malonyl-CoA [mitochondrion] + 7.215e-06 prot_Q6CBE4 [cytoplasm] → carboxyacetyl-ACP [mitochondrion] + CoA [mitochondrion]. malonyl-CoA-ACP transacylase (No1), encoded by YALI0C19624g.
- acetyl-ACP + carboxyacetyl-ACP + H+ → pmet_y002142 in the mitochondrion. B-ketoacyl-ACP synthase (acetoacetyl-ACP) (arm), encoded by (YALI0F30679g and YALI0D14850g) or (YALI0F30679g and YALI0D24629g).
- pmet_y002142 [mitochondrion] + 0.0059102 prot_Q6BZV1 [cytoplasm] + 0.0059102 prot_Q6C926 [cytoplasm] → CO2 [mitochondrion] + ACP1 [mitochondrion] + acetoacetyl-ACP [mitochondrion]. B-ketoacyl-ACP synthase (acetoacetyl-ACP) (No1), encoded by YALI0F30679g and YALI0D14850g.
- H+ + NADPH + acetoacetyl-ACP → pmet_y002145 in the mitochondrion. 3-oxoacyl-ACP reductase (3-hydroxybutanoyl-ACP) (arm), encoded by YALI0C19965g or YALI0D05929g or YALI0F29975g.
- pmet_y002145 [mitochondrion] + 2.3641e-06 prot_Q6CBC8 [cytoplasm] → NADP(+) [mitochondrion] + 3-hydroxybutanoyl-ACP [mitochondrion]. 3-oxoacyl-ACP reductase (3-hydroxybutanoyl-ACP) (No1), encoded by YALI0C19965g.
- pmet_y002145 [mitochondrion] + 2.3641e-06 prot_Q6CA49 [cytoplasm] → NADP(+) [mitochondrion] + 3-hydroxybutanoyl-ACP [mitochondrion]. 3-oxoacyl-ACP reductase (3-hydroxybutanoyl-ACP) (No2), encoded by YALI0D05929g.
- pmet_y002145 [mitochondrion] + 2.3641e-06 prot_Q6BZY3 [cytoplasm] → NADP(+) [mitochondrion] + 3-hydroxybutanoyl-ACP [mitochondrion]. 3-oxoacyl-ACP reductase (3-hydroxybutanoyl-ACP) (No3), encoded by YALI0F29975g.
- pmet_y002142 [mitochondrion] + 0.0059102 prot_Q6BZV1 [cytoplasm] + 0.0059102 prot_Q6C7X2 [cytoplasm] → CO2 [mitochondrion] + ACP1 [mitochondrion] + acetoacetyl-ACP [mitochondrion]. B-ketoacyl-ACP synthase (acetoacetyl-ACP) (No2), encoded by YALI0F30679g and YALI0D24629g.
- carboxyacetyl-ACP + H+ + butanoyl-ACP → pmet_y002143 in the mitochondrion. B-ketoacyl-ACP synthase (3-oxo-hexanoyl-ACP) (arm), encoded by (YALI0F30679g and YALI0D14850g) or (YALI0F30679g and YALI0D24629g).
- 0.0059102 prot_Q6BZV1 [cytoplasm] + 0.0059102 prot_Q6C926 [cytoplasm] + pmet_y002143 [mitochondrion] → CO2 [mitochondrion] + ACP1 [mitochondrion] + 3-oxo-hexanoyl-ACP [mitochondrion]. B-ketoacyl-ACP synthase (3-oxo-hexanoyl-ACP) (No1), encoded by YALI0F30679g and YALI0D14850g.
- H+ + NADPH + 3-oxo-hexanoyl-ACP → pmet_y002146 in the mitochondrion. 3-oxoacyl-ACP reductase (3-hydroxyhexanoyl-ACP) (arm), encoded by YALI0C19965g or YALI0D05929g or YALI0F29975g.
- 2.3641e-06 prot_Q6CBC8 [cytoplasm] + pmet_y002146 [mitochondrion] → NADP(+) [mitochondrion] + 3-hydroxyhexanoyl-ACP [mitochondrion]. 3-oxoacyl-ACP reductase (3-hydroxyhexanoyl-ACP) (No1), encoded by YALI0C19965g.
- 2.3641e-06 prot_Q6CA49 [cytoplasm] + pmet_y002146 [mitochondrion] → NADP(+) [mitochondrion] + 3-hydroxyhexanoyl-ACP [mitochondrion]. 3-oxoacyl-ACP reductase (3-hydroxyhexanoyl-ACP) (No2), encoded by YALI0D05929g.
- 2.3641e-06 prot_Q6BZY3 [cytoplasm] + pmet_y002146 [mitochondrion] → NADP(+) [mitochondrion] + 3-hydroxyhexanoyl-ACP [mitochondrion]. 3-oxoacyl-ACP reductase (3-hydroxyhexanoyl-ACP) (No3), encoded by YALI0F29975g.
- 0.0059102 prot_Q6BZV1 [cytoplasm] + 0.0059102 prot_Q6C7X2 [cytoplasm] + pmet_y002143 [mitochondrion] → CO2 [mitochondrion] + ACP1 [mitochondrion] + 3-oxo-hexanoyl-ACP [mitochondrion]. B-ketoacyl-ACP synthase (3-oxo-hexanoyl-ACP) (No2), encoded by YALI0F30679g and YALI0D24629g.
- carboxyacetyl-ACP + H+ + hexanoyl-ACP → pmet_y002144 in the mitochondrion. B-ketoacyl-ACP synthase (3-oxo-octanoyl-ACP) (arm), encoded by (YALI0F30679g and YALI0D14850g) or (YALI0F30679g and YALI0D24629g).
- 0.0059102 prot_Q6BZV1 [cytoplasm] + 0.0059102 prot_Q6C926 [cytoplasm] + pmet_y002144 [mitochondrion] → CO2 [mitochondrion] + ACP1 [mitochondrion] + 3-oxo-octanoyl-ACP [mitochondrion]. B-ketoacyl-ACP synthase (3-oxo-octanoyl-ACP) (No1), encoded by YALI0F30679g and YALI0D14850g.
- H+ + NADPH + 3-oxo-octanoyl-ACP → pmet_y002147 in the mitochondrion. 3-oxoacyl-ACP reductase (3-hydroxyoctanoyl-ACP) (arm), encoded by YALI0C19965g or YALI0D05929g or YALI0F29975g.
- 2.3641e-06 prot_Q6CBC8 [cytoplasm] + pmet_y002147 [mitochondrion] → NADP(+) [mitochondrion] + 3-hydroxyoctanoyl-ACP [mitochondrion]. 3-oxoacyl-ACP reductase (3-hydroxyoctanoyl-ACP) (No1), encoded by YALI0C19965g.
- 2.3641e-06 prot_Q6CA49 [cytoplasm] + pmet_y002147 [mitochondrion] → NADP(+) [mitochondrion] + 3-hydroxyoctanoyl-ACP [mitochondrion]. 3-oxoacyl-ACP reductase (3-hydroxyoctanoyl-ACP) (No2), encoded by YALI0D05929g.
- 2.3641e-06 prot_Q6BZY3 [cytoplasm] + pmet_y002147 [mitochondrion] → NADP(+) [mitochondrion] + 3-hydroxyoctanoyl-ACP [mitochondrion]. 3-oxoacyl-ACP reductase (3-hydroxyoctanoyl-ACP) (No3), encoded by YALI0F29975g.
- 0.0059102 prot_Q6BZV1 [cytoplasm] + 0.0059102 prot_Q6C7X2 [cytoplasm] + pmet_y002144 [mitochondrion] → CO2 [mitochondrion] + ACP1 [mitochondrion] + 3-oxo-octanoyl-ACP [mitochondrion]. B-ketoacyl-ACP synthase (3-oxo-octanoyl-ACP) (No2), encoded by YALI0F30679g and YALI0D24629g.
- carboxyacetyl-ACP [mitochondrion] + CoA [mitochondrion] + 7.215e-06 prot_Q6CBE4 [cytoplasm] → ACP1 [mitochondrion] + malonyl-CoA [mitochondrion]. malonyl-CoA-ACP transacylase (reversible) (No1), encoded by YALI0C19624g.
- acetyl-CoA + ATP + bicarbonate + 7.716e-10 prot_Q6CC91 + 7.716e-10 prot_Q6C416 → ADP + H+ + malonyl-CoA + phosphate in the cytoplasm. acetyl-CoA carboxylase, reaction (No1), encoded by YALI0E30591g and YALI0C11407g.
- acetyl-CoA + 21 H+ + 7 malonyl-CoA + 14 NADPH + 1.9444e-05 prot_P34229 → 7 CO2 + 7 CoA + 7 H2O + 14 NADP(+) + palmitoyl-CoA in the cytoplasm. fatty-acyl-CoA synthase (n-C16:0CoA) (No1), encoded by YALI0B15059g.
- acetyl-CoA + 24 H+ + 8 malonyl-CoA + 16 NADPH + 2.2222e-05 prot_P34229 → 8 CO2 + 8 CoA + 8 H2O + 16 NADP(+) + stearoyl-CoA in the cytoplasm. fatty-acyl-CoA synthase (n-C18:0CoA) (No1), encoded by YALI0B15059g.
- ATP + CoA + decanoate → AMP + decanoyl-CoA + diphosphate in the peroxisome. fatty-acid--CoA ligase (decanoate) (EC 6.2.1.3), encoded by YALI0E16016g. Reaction included due to orthology with S. cerevisiae gene
- AMP + decanoyl-CoA + diphosphate → ATP + CoA + decanoate in the peroxisome. fatty-acid--CoA ligase (decanoate) (reversible) (EC 6.2.1.3), encoded by YALI0E16016g. Reaction included due to orthology with S. cerevisiae gene
- ATP + CoA + laurate → AMP + lauroyl-CoA + diphosphate in the peroxisome. fatty-acid--CoA ligase (dodecanoate) (EC 6.2.1.3), encoded by YALI0E16016g. Reaction included due to orthology with S. cerevisiae gene
- AMP + lauroyl-CoA + diphosphate → ATP + CoA + laurate in the peroxisome. fatty-acid--CoA ligase (dodecanoate) (reversible) (EC 6.2.1.3), encoded by YALI0E16016g. Reaction included due to orthology with S. cerevisiae gene
- ATP + CoA + palmitate → AMP + palmitoyl-CoA + diphosphate in the peroxisome. fatty-acid--CoA ligase (hexadecanoate) (EC 6.2.1.3), encoded by YALI0E16016g. Reaction included due to orthology with S. cerevisiae gene
- AMP + palmitoyl-CoA + diphosphate → ATP + CoA + palmitate in the peroxisome. fatty-acid--CoA ligase (hexadecanoate) (reversible) (EC 6.2.1.3), encoded by YALI0E16016g. Reaction included due to orthology with S. cerevisiae gene
- ATP + CoA + octanoate → AMP + octanoyl-CoA + diphosphate in the peroxisome. fatty-acid--CoA ligase (octanoate) (EC 6.2.1.3), encoded by YALI0E16016g. Reaction included due to orthology with S. cerevisiae gene
- AMP + octanoyl-CoA + diphosphate → ATP + CoA + octanoate in the peroxisome. fatty-acid--CoA ligase (octanoate) (reversible) (EC 6.2.1.3), encoded by YALI0E16016g. Reaction included due to orthology with S. cerevisiae gene
- ATP + CoA + myristate → AMP + myristoyl-CoA + diphosphate in the peroxisome. fatty-acid--CoA ligase (tetradecanoate) (EC 6.2.1.3), encoded by YALI0E16016g. Reaction included due to orthology with S. cerevisiae gene
- AMP + myristoyl-CoA + diphosphate → ATP + CoA + myristate in the peroxisome. fatty-acid--CoA ligase (tetradecanoate) (reversible) (EC 6.2.1.3), encoded by YALI0E16016g. Reaction included due to orthology with S. cerevisiae gene
- CoA [endoplasmic reticulum membrane] + ATP [endoplasmic reticulum membrane] + laurate [endoplasmic reticulum membrane] + 0.0095785 prot_Q6C8Q3 [cytoplasm] → lauroyl-CoA [endoplasmic reticulum membrane] + AMP [endoplasmic reticulum membrane] + diphosphate [endoplasmic reticulum membrane]. fatty-acid--CoA ligase (dodecanoate), ER membrane (No1), encoded by YALI0D17864g.
- lauroyl-CoA [endoplasmic reticulum membrane] + AMP [endoplasmic reticulum membrane] + diphosphate [endoplasmic reticulum membrane] + 1.8372e-05 prot_Q6C8Q3 [cytoplasm] → CoA [endoplasmic reticulum membrane] + ATP [endoplasmic reticulum membrane] + laurate [endoplasmic reticulum membrane]. fatty-acid--CoA ligase (dodecanoate), ER membrane (reversible) (No1), encoded by YALI0D17864g.
- CoA [endoplasmic reticulum membrane] + ATP [endoplasmic reticulum membrane] + myristate [endoplasmic reticulum membrane] + 0.0095785 prot_Q6C8Q3 [cytoplasm] → myristoyl-CoA [endoplasmic reticulum membrane] + AMP [endoplasmic reticulum membrane] + diphosphate [endoplasmic reticulum membrane]. fatty-acid--CoA ligase (tetradecanoate), ER membrane (No1), encoded by YALI0D17864g.
- myristoyl-CoA [endoplasmic reticulum membrane] + AMP [endoplasmic reticulum membrane] + diphosphate [endoplasmic reticulum membrane] + 1.8372e-05 prot_Q6C8Q3 [cytoplasm] → CoA [endoplasmic reticulum membrane] + ATP [endoplasmic reticulum membrane] + myristate [endoplasmic reticulum membrane]. fatty-acid--CoA ligase (tetradecanoate), ER membrane (reversible) (No1), encoded by YALI0D17864g.
- CoA [endoplasmic reticulum membrane] + ATP [endoplasmic reticulum membrane] + palmitate [endoplasmic reticulum membrane] + 0.0095785 prot_Q6C8Q3 [cytoplasm] → palmitoyl-CoA [endoplasmic reticulum membrane] + AMP [endoplasmic reticulum membrane] + diphosphate [endoplasmic reticulum membrane]. fatty-acid--CoA ligase (hexadecanoate), ER membrane (No1), encoded by YALI0D17864g.
- palmitoyl-CoA [endoplasmic reticulum membrane] + AMP [endoplasmic reticulum membrane] + diphosphate [endoplasmic reticulum membrane] + 1.8372e-05 prot_Q6C8Q3 [cytoplasm] → CoA [endoplasmic reticulum membrane] + ATP [endoplasmic reticulum membrane] + palmitate [endoplasmic reticulum membrane]. fatty-acid--CoA ligase (hexadecanoate), ER membrane (reversible) (No1), encoded by YALI0D17864g.
- CoA [endoplasmic reticulum membrane] + ATP [endoplasmic reticulum membrane] + palmitoleate [endoplasmic reticulum membrane] + 0.0095785 prot_Q6C8Q3 [cytoplasm] → palmitoleoyl-CoA [endoplasmic reticulum membrane] + AMP [endoplasmic reticulum membrane] + diphosphate [endoplasmic reticulum membrane]. fatty-acid--CoA ligase (hexadecenoate), ER membrane (No1), encoded by YALI0D17864g.
- palmitoleoyl-CoA [endoplasmic reticulum membrane] + AMP [endoplasmic reticulum membrane] + diphosphate [endoplasmic reticulum membrane] + 1.8372e-05 prot_Q6C8Q3 [cytoplasm] → CoA [endoplasmic reticulum membrane] + ATP [endoplasmic reticulum membrane] + palmitoleate [endoplasmic reticulum membrane]. fatty-acid--CoA ligase (hexadecenoate), ER membrane (reversible) (No1), encoded by YALI0D17864g.
- CoA [endoplasmic reticulum membrane] + ATP [endoplasmic reticulum membrane] + stearate [endoplasmic reticulum membrane] + 0.0095785 prot_Q6C8Q3 [cytoplasm] → stearoyl-CoA [endoplasmic reticulum membrane] + AMP [endoplasmic reticulum membrane] + diphosphate [endoplasmic reticulum membrane]. fatty-acid--CoA ligase (octadecanoate), ER membrane (No1), encoded by YALI0D17864g.
- stearoyl-CoA [endoplasmic reticulum membrane] + AMP [endoplasmic reticulum membrane] + diphosphate [endoplasmic reticulum membrane] + 1.8372e-05 prot_Q6C8Q3 [cytoplasm] → CoA [endoplasmic reticulum membrane] + ATP [endoplasmic reticulum membrane] + stearate [endoplasmic reticulum membrane]. fatty-acid--CoA ligase (octadecanoate), ER membrane (reversible) (No1), encoded by YALI0D17864g.
- CoA [endoplasmic reticulum membrane] + ATP [endoplasmic reticulum membrane] + oleate [endoplasmic reticulum membrane] + 0.0095785 prot_Q6C8Q3 [cytoplasm] → oleoyl-CoA [endoplasmic reticulum membrane] + AMP [endoplasmic reticulum membrane] + diphosphate [endoplasmic reticulum membrane]. fatty-acid--CoA ligase (octadecenoate), ER membrane (No1), encoded by YALI0D17864g.
- oleoyl-CoA [endoplasmic reticulum membrane] + AMP [endoplasmic reticulum membrane] + diphosphate [endoplasmic reticulum membrane] + 1.8372e-05 prot_Q6C8Q3 [cytoplasm] → CoA [endoplasmic reticulum membrane] + ATP [endoplasmic reticulum membrane] + oleate [endoplasmic reticulum membrane]. fatty-acid--CoA ligase (octadecenoate), ER membrane (reversible) (No1), encoded by YALI0D17864g.
- CoA [lipid particle] + ATP [lipid particle] + laurate [lipid particle] + 0.0095785 prot_Q6C8Q3 [cytoplasm] → diphosphate [lipid particle] + AMP [lipid particle] + lauroyl-CoA [lipid particle]. fatty-acid--CoA ligase (dodecanoate), lipid particle (No1), encoded by YALI0D17864g.
- diphosphate [lipid particle] + AMP [lipid particle] + lauroyl-CoA [lipid particle] + 1.8372e-05 prot_Q6C8Q3 [cytoplasm] → CoA [lipid particle] + ATP [lipid particle] + laurate [lipid particle]. fatty-acid--CoA ligase (dodecanoate), lipid particle (reversible) (No1), encoded by YALI0D17864g.
- CoA [lipid particle] + ATP [lipid particle] + myristate [lipid particle] + 0.0095785 prot_Q6C8Q3 [cytoplasm] → diphosphate [lipid particle] + AMP [lipid particle] + myristoyl-CoA [lipid particle]. fatty-acid--CoA ligase (tetradecanoate), lipid particle (No1), encoded by YALI0D17864g.
- diphosphate [lipid particle] + AMP [lipid particle] + myristoyl-CoA [lipid particle] + 1.8372e-05 prot_Q6C8Q3 [cytoplasm] → CoA [lipid particle] + ATP [lipid particle] + myristate [lipid particle]. fatty-acid--CoA ligase (tetradecanoate), lipid particle (reversible) (No1), encoded by YALI0D17864g.
- CoA [lipid particle] + ATP [lipid particle] + palmitate [lipid particle] + 0.0095785 prot_Q6C8Q3 [cytoplasm] → diphosphate [lipid particle] + AMP [lipid particle] + palmitoyl-CoA [lipid particle]. fatty-acid--CoA ligase (hexadecanoate), lipid particle (No1), encoded by YALI0D17864g.
- diphosphate [lipid particle] + AMP [lipid particle] + palmitoyl-CoA [lipid particle] + 1.8372e-05 prot_Q6C8Q3 [cytoplasm] → CoA [lipid particle] + ATP [lipid particle] + palmitate [lipid particle]. fatty-acid--CoA ligase (hexadecanoate), lipid particle (reversible) (No1), encoded by YALI0D17864g.
- CoA [lipid particle] + ATP [lipid particle] + palmitoleate [lipid particle] + 0.0095785 prot_Q6C8Q3 [cytoplasm] → diphosphate [lipid particle] + AMP [lipid particle] + palmitoleoyl-CoA [lipid particle]. fatty-acid--CoA ligase (hexadecenoate), lipid particle (No1), encoded by YALI0D17864g.
- diphosphate [lipid particle] + AMP [lipid particle] + palmitoleoyl-CoA [lipid particle] + 1.8372e-05 prot_Q6C8Q3 [cytoplasm] → CoA [lipid particle] + ATP [lipid particle] + palmitoleate [lipid particle]. fatty-acid--CoA ligase (hexadecenoate), lipid particle (reversible) (No1), encoded by YALI0D17864g.
- CoA [lipid particle] + ATP [lipid particle] + stearate [lipid particle] + 0.0095785 prot_Q6C8Q3 [cytoplasm] → diphosphate [lipid particle] + AMP [lipid particle] + stearoyl-CoA [lipid particle]. fatty-acid--CoA ligase (octadecanoate), lipid particle (No1), encoded by YALI0D17864g.
- diphosphate [lipid particle] + AMP [lipid particle] + stearoyl-CoA [lipid particle] + 1.8372e-05 prot_Q6C8Q3 [cytoplasm] → CoA [lipid particle] + ATP [lipid particle] + stearate [lipid particle]. fatty-acid--CoA ligase (octadecanoate), lipid particle (reversible) (No1), encoded by YALI0D17864g.
- CoA [lipid particle] + ATP [lipid particle] + oleate [lipid particle] + 0.0095785 prot_Q6C8Q3 [cytoplasm] → diphosphate [lipid particle] + AMP [lipid particle] + oleoyl-CoA [lipid particle]. fatty-acid--CoA ligase (octadecenoate), lipid particle (No1), encoded by YALI0D17864g.
- diphosphate [lipid particle] + AMP [lipid particle] + oleoyl-CoA [lipid particle] + 1.8372e-05 prot_Q6C8Q3 [cytoplasm] → CoA [lipid particle] + ATP [lipid particle] + oleate [lipid particle]. fatty-acid--CoA ligase (octadecenoate), lipid particle (reversible) (No1), encoded by YALI0D17864g.
- ATP [cell envelope] + CoA [cell envelope] + arachidate [cell envelope] + 0.0095785 prot_Q6C8Q3 [cytoplasm] → AMP [cell envelope] + diphosphate [cell envelope] + icosanoyl-CoA [cell envelope]. fatty-acid--CoA ligase (arachidate), cell envelope (No1), encoded by YALI0D17864g.
- AMP [cell envelope] + diphosphate [cell envelope] + icosanoyl-CoA [cell envelope] + 1.8372e-05 prot_Q6C8Q3 [cytoplasm] → ATP [cell envelope] + CoA [cell envelope] + arachidate [cell envelope]. fatty-acid--CoA ligase (arachidate), cell envelope (reversible) (No1), encoded by YALI0D17864g.
- ATP [cell envelope] + CoA [cell envelope] + behenate [cell envelope] + 0.0095785 prot_Q6C8Q3 [cytoplasm] → AMP [cell envelope] + diphosphate [cell envelope] + docosanoyl-CoA [cell envelope]. fatty-acid--CoA ligase (behenate), cell envelope (No1), encoded by YALI0D17864g.
- AMP [cell envelope] + diphosphate [cell envelope] + docosanoyl-CoA [cell envelope] + 1.8372e-05 prot_Q6C8Q3 [cytoplasm] → ATP [cell envelope] + CoA [cell envelope] + behenate [cell envelope]. fatty-acid--CoA ligase (behenate), cell envelope (reversible) (No1), encoded by YALI0D17864g.
- ATP [cell envelope] + CoA [cell envelope] + lignoceric acid [cell envelope] + 0.0095785 prot_Q6C8Q3 [cytoplasm] → AMP [cell envelope] + diphosphate [cell envelope] + tetracosanoyl-CoA [cell envelope]. fatty-acid--CoA ligase (lignoceric acid), cell envelope (No1), encoded by YALI0D17864g.
- AMP [cell envelope] + diphosphate [cell envelope] + tetracosanoyl-CoA [cell envelope] + 1.8372e-05 prot_Q6C8Q3 [cytoplasm] → ATP [cell envelope] + CoA [cell envelope] + lignoceric acid [cell envelope]. fatty-acid--CoA ligase (lignoceric acid), cell envelope (reversible) (No1), encoded by YALI0D17864g.
- ATP [cell envelope] + CoA [cell envelope] + cerotic acid [cell envelope] + 0.0095785 prot_Q6C8Q3 [cytoplasm] → AMP [cell envelope] + diphosphate [cell envelope] + hexacosanoyl-CoA [cell envelope]. fatty-acid--CoA ligase (cerotic acid), cell envelope (No1), encoded by YALI0D17864g.
- AMP [cell envelope] + diphosphate [cell envelope] + hexacosanoyl-CoA [cell envelope] + 1.8372e-05 prot_Q6C8Q3 [cytoplasm] → ATP [cell envelope] + CoA [cell envelope] + cerotic acid [cell envelope]. fatty-acid--CoA ligase (cerotic acid), cell envelope (reversible) (No1), encoded by YALI0D17864g.